cis-vaccenate biosynthesis in Dictyota dichotoma
Subsystem of 16bestgem Dictyota dichotoma MALE, a genome-scale metabolic model of Dictyota dichotoma. It holds 5 reactions and 15 genes.

1. (Z)-hexadec-11-enoyl-[acyl-carrier protein]:malonyl-[acyl-carrier protein] C-acyltransferase (decarboxylating)
   a palmitoleoyl-[acp] + a malonyl-[acp] + H+ → an (11Z)-3-oxooctadec-11-enoyl-[acp] + CO2 + a soluble [acyl-carrier protein]  (cytosol)
   Genes: (D_dichotoma_M_contig669_17608_1) or (D_dichotoma_M_contig1192_1555_1) or (D_dichotoma_M_contig197_6107_1) or (D_dichotoma_M_contig1192_1555_1 and D_dichotoma_M_contig669_17608_1) or (D_dichotoma_M_contig964_20349_1)

2. 3-oxo-cis-vaccenoyl-[acyl-carrier protein] reductase
   an (11Z)-3-oxooctadec-11-enoyl-[acp] + NADPH + H+ → a (3R,11Z)-3-hydroxyoctadec-11-enoyl-[acp] + NADP+  (cytosol)
   Genes: (D_dichotoma_M_contig13_2320_1) or (D_dichotoma_M_contig64_17343_1) or (D_dichotoma_M_contig1657_4542_1) or (D_dichotoma_M_contig3204_11076_1) or (D_dichotoma_M_contig1432_3159_1)

3. 3-hydroxy-cis-vaccenoyl-[acyl-carrier protein] dehydratase
   a (3R,11Z)-3-hydroxyoctadec-11-enoyl-[acp] → a (2E,11Z)-octadeca-2,11-dienoyl-[acp] + H2O  (cytosol)
   Genes: D_dichotoma_M_contig1250_1968_1

4. enoyl-[acyl-carrier-protein] reductase
   a (2E,11Z)-octadeca-2,11-dienoyl-[acp] + NADH + H+ → a cis-vaccenoyl-[acp] + NAD+  (cytosol)
   Genes: (D_dichotoma_M_contig636_17306_1) or (D_dichotoma_M_contig1508_3635_1) or (D_dichotoma_M_contig2805_9698_1)

5. RXN-9555
   a cis-vaccenoyl-[acp] + H2O → cis-vaccenate + a soluble [acyl-carrier protein] + H+  (cytosol)
   Genes: (D_dichotoma_M_contig451_14316_1) or (D_dichotoma_M_contig353_11959_1)

Genes: D_dichotoma_M_contig669_17608_1, D_dichotoma_M_contig1192_1555_1, D_dichotoma_M_contig197_6107_1, D_dichotoma_M_contig964_20349_1, D_dichotoma_M_contig451_14316_1, D_dichotoma_M_contig353_11959_1, D_dichotoma_M_contig13_2320_1, D_dichotoma_M_contig64_17343_1, D_dichotoma_M_contig1657_4542_1, D_dichotoma_M_contig3204_11076_1, D_dichotoma_M_contig1432_3159_1, D_dichotoma_M_contig1250_1968_1, D_dichotoma_M_contig636_17306_1, D_dichotoma_M_contig1508_3635_1, D_dichotoma_M_contig2805_9698_1